Organism: Musa acuminata
Source: BananaCyc enzyme list, placed on PMN pathways by enzyme name (computationally predicted pathway/genome database)

Reaction steps:
1. (+)-dihydrokaempferol + NADPH + dioxygen => (+)-taxifolin + NADP+ + H2O (EC 1.14.13.21)
   enzyme: flavonoid 3'-monooxygenase, encoded by MA01_G03120, MA10_G08690, MA05_G26350, MA11_G06780, MA06_G22120, MA01_G17890, MA06_G32760, MA02_G05270, MA03_G31570, MA07_G18830, MA04_G24280, MA08_G20760, MA08_G20780, MA08_G20790, MA00_G04350, MA05_G08620
2. (2S)-eriodictyol + dioxygen + 2-oxoglutarate => (+)-taxifolin + CO2 + succinate (EC 1.14.11.9)
   no enzyme is linked to this step in the database
3. (+)-taxifolin + NADPH + 2 H+ => (2R,3S,4S)-leucocyanidin + NADP+ (EC 1.1.1.219)
   enzyme: dihydroflavonol 4-reductase, encoded by MA01_G09620, MA03_G32330, MA04_G10620, MA08_G29580, MA04_G31060, MA05_G00720
   follows step 1
4. (+)-dihydrokaempferol + NADPH + H+ => (2R,3S,4S)-leucopelargonidin + NADP+ (EC 1.1.1.219)
   no enzyme is linked to this step in the database

Genes (22): MA01_G03120, MA10_G08690, MA05_G26350, MA11_G06780, MA06_G22120, MA01_G17890, MA06_G32760, MA02_G05270, MA03_G31570, MA07_G18830, MA04_G24280, MA08_G20760, MA08_G20780, MA08_G20790, MA00_G04350, MA05_G08620, MA01_G09620, MA03_G32330, MA04_G10620, MA08_G29580, MA04_G31060, MA05_G00720

The pathway described above is: leucopelargonidin and leucocyanidin biosynthesis

Identifier: PWY1F-823
Pathway class: Leucoanthocyanidin (flavan-3,4-diols) Biosynthesis
Linked pathways: proanthocyanidins biosynthesis from flavanols -> anthocyanin biosynthesis; (2R,3S,4S)-leucocyanidin -> proanthocyanidins biosynthesis from flavanols -> anthocyanin biosynthesis; (2R,3S,4S)-leucopelargonidin -> proanthocyanidins biosynthesis from flavanols -> anthocyanin biosynthesis; (+)-dihydrokaempferol -> flavonoid biosynthesis; (2S)-naringenin -> flavonoid biosynthesis
Evidence in the reference record: experimental
References: PMID 12828368, 12435592, 15720617, 11402179, 11287230, 10504566, 10536025, 8223617, 8685272, 11030432

Summary (from the reference record of this pathway):
General background: Leucoanthocyanidins such as leucopelargonidin and leucocyanidin are colorless intermediates in the biosynthetic course to build up the corresponding colored anthocyanins (anthocyanin biosynthesis) [PMID 12828368]. Leucoanthocyanidins are compounds at a branch-point embedded in that metabolic sequence. They either can be oxidized to form anthocyanins or can be reduced to serve as precursors for catechins and proanthocyanins (proanthocyanidins biosynthesis from flavanols) [PMID 12435592] [PMID 15720617]. As such leucoanthocyanidins represent an important regulatory point to feed a range of flavonoid subclasses of diverse biological properties [PMID 11402179]. Flavonoids are extensively modified by a number of reactions such as hydroxylation, methylation, glycosylation and acylation. The hydroxylation of the flavonoid B-ring at the 3',4' or 5' position leads to a variety of flavonoids contributing to different colors of flowers and seeds [PMID 11287230]. The monohydroxylated leucopelargonidin and the dihydroxylated leucocyanidin give rise to anthocyanins adding red/pink colors to a broad variety of plants, including Arabidopsis thaliana [PMID 10504566] [PMID 10536025]. About the pathway: Leucopelargonidin and leucocyanidin derive from dihydrokaempferol and dihydroquercetin, respectively which, in turn are either formed by a Fe2+/oxoglutarate-dependent hydroxylation of naringenin to generate dihydrokaempferol and eriodictyol to make dihydroquercetin [PMID 8223617] [PMID 8685272] or a cytochrome P450-dependent monooxygenase (flavonoid 3'hydroxylase) which hydroxylates dihydrokaempferol to form dihydroquercetin [PMID 11030432]. The discernible step in the biosynthetic route towards leucoanthocyanidins is the stereospecific reduction of (2R,3R)-dihydroflavonols carried out by dihydroflavonol 4-reductase. The enzyme exhibits a pronounced substrate specificity which determines a visible pattern of anthocyanins, catechins and proanthocyanidins indicative for certain species [PMID 12435592]. The lack of the B-ring modifying enzyme flavonoid 3',5'-hydroxylase catalyzing the formation of 3',4',5'-pentahydroxylated compounds and derivatives thereof (e.g. dihydromyricetin) in Arabidopsis [PMID 10536025] prevents the biosynthesis of the glucosylated anthocyanidins delphinidin, petunidin and malvidin, contributing to the blue/violet colors in plants (compare leucodelphinidin biosynthesis).
